Organism: Rattus norvegicus
Category: Metabolite Pathway / Metabolic
Propagated by homology from PW000169

## Description
Trehalose, also known as mycose or tremalose, is a sugar consisting of two 1-1 alpha bonded glucose molecules. It is produced by some plants, bacteria, fungi and invertebrates, and can be used as a source of energy, such as for flight in insects, and as a survival mechanism to avoid freezing and dehydration. After ingestion in the intestine lumen, trehalose can interact with trehalase, which exists in the brush border of the cells there. In a reaction that also requires a water molecule, it is broken. These are then transported into the epithelial cells along with a sodium ion by a sodium/glucose cotransporter, which can bring glucose up its gradient along with sodium moving down its gradient. Once inside the cell, the glucose can then be transported out of the basolateral membrane by a solute carrier family 2 facilitated glucose transporter. From there, the glucose enters the blood stream, and is transported to liver hepatocytes. Once in the liver, glucokinase can use the energy and phosphate from a molecule of ATP to form glucose-6-phosphate, which then goes on to start the process of glycolysis.

## Reactions and transport
1. Sodium => Sodium (the change is not specified)
2. Sodium [Intestine, Epithelial Cell] + Potassium [Blood Vessel] + Water [Intestine, Epithelial Cell] + Adenosine triphosphate [Intestine, Epithelial Cell] => Sodium [Blood Vessel] + Potassium [Intestine, Epithelial Cell] + Adenosine diphosphate [Intestine, Epithelial Cell] + Phosphate [Intestine, Epithelial Cell]; catalyst: Sodium/potassium ATPase (Atp1a4, Atp1b3, Atp1a1, Atp1b1, Atp1a2, Atp1a3, Atp1b2, Fxyd2) in Cell Membrane; EC 3.6.3.9
3. Water + Trehalose => β-D-Glucose + α-D-Glucose; catalyst: Trehalase (Treh); EC 3.2.1.28
4. β-D-Glucose => β-D-Glucose (the change is not specified)
5. Transport: β-D-Glucose + Sodium => β-D-Glucose + Sodium; transporter: Sodium/glucose cotransporter 1 (Slc5a1)
6. Transport: β-D-Glucose => β-D-Glucose; transporter: Solute carrier family 2, facilitated glucose transporter member 2 (Slc2a2)
7. Transport: β-D-Glucose => β-D-Glucose
8. β-D-Glucose + Adenosine triphosphate => Adenosine diphosphate + β-D-Glucose 6-phosphate; catalyst: Glucokinase (Gck); EC 2.7.1.2

## Linked pathways
Glycolysis (SMP0000040) via β-D-Glucose 6-phosphate

## Proteins
Sodium/glucose cotransporter 1 (Slc5a1, P97787); Sodium/potassium-transporting ATPase subunit beta-1 (Atp1b1, Q63062); Sodium/potassium-transporting ATPase subunit alpha-1 (Atp1a1, Q64609); Sodium/potassium-transporting ATPase subunit alpha-2 (Atp1a2, P06686); Sodium/potassium-transporting ATPase subunit alpha-3 (Atp1a3, Q9Z1G6); Sodium/potassium-transporting ATPase subunit alpha-4 (Atp1a4, Q64541); Solute carrier family 2, facilitated glucose transporter member 2 (Slc2a2, Q6LE98); Sodium/potassium-transporting ATPase subunit beta-2 (Atp1b2, P13638); Trehalase (Treh, G3V7Q9); Sodium/potassium-transporting ATPase subunit beta-3 (Atp1b3, Q63377); Sodium/potassium-transporting ATPase subunit gamma (Fxyd2, Q9WUD3); Glucokinase (Gck, P17711)

## Metabolites
Adenosine diphosphate; Adenosine triphosphate; Phosphate; Potassium; Sodium; Trehalose; Water; α-D-Glucose; β-D-Glucose; β-D-Glucose 6-phosphate

## References
PMID 15057822, PMID 15632090, PMID 16542652, PMID 2909525, PMID 2396986, PMID 3028470, PMID 2822682, PMID 2822726

Pathway: Trehalose Degradation (SMP0087356, PW088375)